maker-scaffold00608-augustus-gene-0.31 targets (part 8 of 16)
Castanea mollissima, PlantRegMap

Genes with the motif in their promoter, continued:
g19167, maker-scaffold08085-snap-gene-0.10, maker-scaffold12528-snap-gene-0.10, g3139, g42000, g52170, maker-scaffold01090-snap-gene-0.40, g17318, snap_masked-scaffold00225-abinit-gene-0.27, augustus_masked-scaffold11277-abinit-gene-0.2, maker-scaffold00255-snap-gene-0.44, maker-scaffold02570-snap-gene-0.22, g25688, g12727, maker-scaffold03827-augustus-gene-0.19, g41566, g64743, maker-scaffold04297-snap-gene-0.16, g37347, augustus_masked-scaffold05822-abinit-gene-0.0, g11505, g63217, g2839, g1166, augustus_masked-scaffold31718-abinit-gene-0.0,
maker-scaffold11403-augustus-gene-0.8, maker-scaffold09100-snap-gene-0.11, g66243, g45011, g33420, maker-scaffold04883-snap-gene-0.20, augustus_masked-scaffold09694-abinit-gene-0.2, maker-scaffold13550-augustus-gene-0.4, augustus_masked-scaffold15544-abinit-gene-0.1, maker-scaffold01801-snap-gene-0.23, maker-scaffold00235-snap-gene-0.35, g77000, g70483, g55300, g475, maker-scaffold01628-augustus-gene-0.26, maker-scaffold33868-snap-gene-0.3, g54505, g37058, g10505, maker-scaffold01622-augustus-gene-0.28, g15607, g6955, g12588, g75114,
maker-scaffold16957-augustus-gene-0.4, g57515, g42541, maker-scaffold03851-augustus-gene-0.22, g43303, g46091, g50018, augustus_masked-scaffold07144-abinit-gene-0.1, g76239, maker-scaffold13328-augustus-gene-0.6, g6011, g74625, g27869, maker-scaffold00612-augustus-gene-0.37, g6929, g33998, g8094, g9743, augustus_masked-scaffold02512-abinit-gene-0.8, g70390, maker-scaffold05637-augustus-gene-0.20, maker-scaffold10633-augustus-gene-0.4, maker-scaffold01687-augustus-gene-0.22, g54135, g53274,
g19617, g3538, g18169, g33396, augustus_masked-scaffold31394-abinit-gene-0.1, g38864, g39970, g26917, g28684, g11615, maker-scaffold01605-snap-gene-0.38, g23092, g16271, g39850, g21134, g35608, g40055, g29149, maker-scaffold01188-snap-gene-0.36, g61558, maker-scaffold00159-snap-gene-1.22, g13964, g42928, augustus_masked-scaffold20878-abinit-gene-0.0, maker-scaffold25241-augustus-gene-0.3,
g41066, g35057, g33260, g10211, maker-scaffold06140-augustus-gene-0.11, g38344, g19954, g31398, g1900, g16561, g51233, g37275, g48303, g22435, g7795, maker-scaffold00020-snap-gene-2.17, g11307, maker-scaffold00469-augustus-gene-0.37, g30063, g7089, g70159, g4295, g67885, maker-scaffold02642-augustus-gene-0.23, g11760,
maker-scaffold08984-augustus-gene-0.10, g45210, augustus_masked-scaffold00011-abinit-gene-1.2, maker-scaffold01645-snap-gene-0.39, snap_masked-scaffold11393-abinit-gene-0.4, maker-scaffold02116-snap-gene-0.29, g54449, g19344, maker-scaffold01346-augustus-gene-0.28, augustus_masked-scaffold08980-abinit-gene-0.0, g30537, g10979, g47972, g46086, g6995, g71957, g17814, maker-scaffold07811-snap-gene-0.8, g5599, g40765, g15439, maker-scaffold05421-augustus-gene-0.13, maker-scaffold03712-snap-gene-0.21, g74352, g16139,
g39857, g64461, g75346, maker-scaffold01816-snap-gene-0.25, g44134, g49559, maker-scaffold09437-snap-gene-0.8, g61824, g56866, augustus_masked-scaffold16124-abinit-gene-0.1, augustus_masked-scaffold14886-abinit-gene-0.1, augustus_masked-scaffold34856-abinit-gene-0.0, g12036, maker-scaffold01092-augustus-gene-0.40, g17343, maker-scaffold04893-snap-gene-0.14, maker-scaffold01270-augustus-gene-0.31, g41249, g3905, maker-scaffold00707-snap-gene-0.44, g61144, augustus_masked-scaffold02124-abinit-gene-0.2, g35018, augustus_masked-scaffold01792-abinit-gene-0.4, maker-scaffold08764-snap-gene-0.14,
g1140, g62286, maker-scaffold00319-augustus-gene-0.38, maker-scaffold10041-augustus-gene-0.11, maker-scaffold05381-snap-gene-0.15, g51928, g70386, g5273, g31726, maker-scaffold05685-snap-gene-0.16, g62187, g18813, g18351, maker-scaffold00075-augustus-gene-0.37, g37571, augustus_masked-scaffold19923-abinit-gene-0.0, maker-scaffold01062-augustus-gene-0.34, g28517, g27300, g78671, maker-scaffold08579-snap-gene-0.4, g51229, g21758, g6137, g32794,
g15411, g71815, maker-scaffold05928-augustus-gene-0.14, maker-scaffold04208-augustus-gene-0.15, g62427, g70479, g48710, maker-scaffold03870-augustus-gene-0.23, g39545, g17600, g75278, maker-scaffold02034-snap-gene-0.21, maker-scaffold04531-snap-gene-0.24, maker-scaffold07763-snap-gene-0.8, g70758, augustus_masked-scaffold00443-abinit-gene-0.5, g2264, augustus_masked-scaffold00821-abinit-gene-0.6, g21666, g50858, maker-scaffold03659-augustus-gene-0.22, g64822, g10240, maker-scaffold12819-augustus-gene-0.13, g24687,
g54760, maker-scaffold10689-augustus-gene-0.6, g28534, g19501, g1556, maker-scaffold01933-snap-gene-0.28, g45716, augustus_masked-scaffold02067-abinit-gene-0.5, g70383, g57626, maker-scaffold00367-augustus-gene-0.32, g47890, g48768, g4475, g52716, augustus_masked-scaffold00024-abinit-gene-0.3, augustus_masked-scaffold00095-abinit-gene-1.3, g27565, g32715, g27512, maker-scaffold00005-augustus-gene-0.27, maker-scaffold00980-snap-gene-0.41, g16091, augustus_masked-scaffold08348-abinit-gene-0.3, g48306,
g34538, g16292, augustus_masked-scaffold30047-abinit-gene-0.0, g33665, g34950, g36916, g26472, maker-scaffold04019-snap-gene-0.22, g33474, maker-scaffold39734-augustus-gene-0.2, g40829, maker-scaffold00384-snap-gene-0.38, g45288, maker-scaffold03861-snap-gene-0.19, g64343, g37434, g25144, g41547, g61266, g31234, maker-scaffold02211-augustus-gene-0.31, g9594, g45528, g64397, g1981,
g15339, g69760, augustus_masked-scaffold09415-abinit-gene-0.2, g19249, g75383, maker-scaffold05467-snap-gene-0.18, maker-scaffold03731-augustus-gene-0.13, g62708, g22465, snap_masked-scaffold03271-abinit-gene-0.12, maker-scaffold12018-augustus-gene-0.7, g57243, g71438, g75119, g49789, g13700, g68587, g42259, g74585, g5081, maker-scaffold00479-snap-gene-0.43, g18142, g22165, maker-scaffold00110-augustus-gene-1.43, g45573,
g24767, maker-scaffold04072-augustus-gene-0.14, maker-scaffold03115-snap-gene-0.16, g386, g52489, g59961, g60019, g49689, g60621, g13848, g64383, maker-scaffold00409-snap-gene-0.48, augustus_masked-scaffold13405-abinit-gene-0.0, g59299, g28444, maker-scaffold01492-snap-gene-0.30, maker-scaffold00632-augustus-gene-0.49, g9387, g52992, maker-scaffold02251-augustus-gene-0.25, g19909, g76059, g4079, g35584, g24816,
augustus_masked-scaffold00396-abinit-gene-0.8, g35333, maker-scaffold16284-augustus-gene-0.3, g20921, maker-scaffold00138-snap-gene-1.41, g40832, maker-scaffold15859-augustus-gene-0.3, maker-scaffold05880-augustus-gene-0.8, augustus_masked-scaffold10867-abinit-gene-0.1, g62340, g14536, g39556, g14207, g60989, maker-scaffold02915-snap-gene-0.30, g35837, g54176, g23506, maker-scaffold01627-snap-gene-0.42, g31014, g36867, augustus_masked-scaffold02473-abinit-gene-0.2, maker-scaffold02524-augustus-gene-0.21, g73681, augustus_masked-scaffold01565-abinit-gene-0.0,
maker-scaffold00402-augustus-gene-1.22, g72249, g32535, g13091, g14453, g66712, maker-scaffold13746-augustus-gene-0.6, maker-scaffold07037-snap-gene-0.9, g8520, g20456, g4181, maker-scaffold02438-augustus-gene-0.27, g40199, g35789, g34480, g47960, g60217, g36165, g43148, g19497, augustus_masked-scaffold00123-abinit-gene-0.6, maker-scaffold00046-snap-gene-0.33, g31589, maker-scaffold05061-augustus-gene-0.13, augustus_masked-scaffold07951-abinit-gene-0.4,
g37513, g46770, maker-scaffold34511-snap-gene-0.3, g77738, maker-scaffold08240-augustus-gene-0.10, maker-scaffold07165-augustus-gene-0.3, snap_masked-scaffold12632-abinit-gene-0.0, g6034, g32422, maker-scaffold00078-snap-gene-1.49, augustus_masked-scaffold00119-abinit-gene-1.8, g52819, g11165, augustus_masked-scaffold02218-abinit-gene-0.1, augustus_masked-scaffold04559-abinit-gene-0.5, maker-scaffold02115-augustus-gene-0.16, g72828, g46650, g70701, maker-scaffold05974-snap-gene-0.9, g67638, augustus_masked-scaffold38990-abinit-gene-0.0, snap_masked-scaffold01227-abinit-gene-0.23, g65745, g24924,
augustus_masked-scaffold02907-abinit-gene-0.9, g39390, g7699, maker-scaffold01929-augustus-gene-0.27, g54368, g67742, g18906, g7032, g24290, g41126, maker-scaffold01583-snap-gene-0.20, augustus_masked-scaffold00350-abinit-gene-0.10, maker-scaffold02981-snap-gene-0.26, g53863, g2849, g6242, g67337, maker-scaffold01955-augustus-gene-0.27, maker-scaffold05098-augustus-gene-0.21, g6262, maker-scaffold06991-augustus-gene-0.12, snap_masked-scaffold01015-abinit-gene-0.31, augustus_masked-scaffold01772-abinit-gene-0.0, g10737, maker-scaffold07325-augustus-gene-0.2,
maker-scaffold18643-augustus-gene-0.2, g4350, maker-scaffold02535-snap-gene-0.24, maker-scaffold14294-augustus-gene-0.5, maker-scaffold01747-snap-gene-0.37, g71247, g3636, g34171, g14696, maker-scaffold02731-snap-gene-0.30, g18287, g57377, g55661, augustus_masked-scaffold00819-abinit-gene-0.11, snap_masked-scaffold03218-abinit-gene-0.14, augustus_masked-scaffold10106-abinit-gene-0.0, maker-scaffold05086-snap-gene-0.16, g57146, maker-scaffold11883-augustus-gene-0.10, maker-scaffold01894-snap-gene-0.20, g44312, maker-scaffold02023-snap-gene-0.35, maker-scaffold09525-snap-gene-0.9, g73433, g11161,
g19058, g39525, g17408, g20811, maker-scaffold03450-augustus-gene-0.18, g11261, g43805, augustus_masked-scaffold37623-abinit-gene-0.0, g21673, g23547, snap_masked-scaffold06140-abinit-gene-0.9, maker-scaffold03107-augustus-gene-0.21, g37894, maker-scaffold22171-snap-gene-0.3, g18139, augustus_masked-scaffold09257-abinit-gene-0.0, g48947, maker-scaffold00081-snap-gene-0.29, g1480, maker-scaffold06330-snap-gene-0.10, maker-scaffold01800-snap-gene-0.38, maker-scaffold04308-augustus-gene-0.16, g20691, g59354, augustus_masked-scaffold03396-abinit-gene-0.3,
maker-scaffold00121-snap-gene-0.27, maker-scaffold02377-snap-gene-0.21, maker-scaffold01213-snap-gene-0.34, maker-scaffold05944-augustus-gene-0.24, maker-scaffold40522-augustus-gene-0.2, g67490, g36833, g1465, g25238, g60336, g56681, g59152, g37380, g5115, maker-scaffold01466-snap-gene-0.33, g44216, g10456, snap_masked-scaffold19071-abinit-gene-0.2, g41890, g14510, g20620, g39718, g22242, maker-scaffold01933-snap-gene-0.27, g37791,
g20886, g67502, maker-scaffold16926-snap-gene-0.3, g32913, g6851, g54627, g32076, g37395, maker-scaffold19270-augustus-gene-0.5, g12427, g2256, maker-scaffold01818-augustus-gene-0.25, g52248, g919, g31649, g68766, maker-scaffold02926-augustus-gene-0.23, g23975, g79951, g4216, g35212, g74784, maker-scaffold00555-snap-gene-0.41, maker-scaffold00094-augustus-gene-0.24, g10905,
g4748, g30256, g25557, augustus_masked-scaffold00375-abinit-gene-0.8, g4328, augustus_masked-scaffold02246-abinit-gene-0.6, g4958, g66261, g15421, snap_masked-scaffold04530-abinit-gene-0.4, g8222, g11590, g77429, augustus_masked-scaffold00682-abinit-gene-0.12, g72378, g5746, augustus_masked-scaffold01302-abinit-gene-0.9, g60884, g41120, g53872, g10213, g5051, g21170, maker-scaffold02218-augustus-gene-0.36, maker-scaffold03738-snap-gene-0.15,
maker-scaffold10241-snap-gene-0.15, g62577, g24348, g68640, maker-scaffold00293-augustus-gene-1.11, g67545, maker-scaffold11960-snap-gene-0.6, maker-scaffold02423-snap-gene-0.27, g11864, snap_masked-scaffold02555-abinit-gene-0.19, maker-scaffold19188-snap-gene-0.4, g11912, snap_masked-scaffold18269-abinit-gene-0.1, maker-scaffold06654-augustus-gene-0.8, g45699, maker-scaffold04897-augustus-gene-0.10, g45399, g49331, g60588, augustus_masked-scaffold00820-abinit-gene-0.11, g16335, maker-scaffold03442-snap-gene-0.20, maker-scaffold05092-snap-gene-0.21, g12083, g52091,
g61316, g1491, g7336, g68682, maker-scaffold04231-augustus-gene-0.28, g43114, g63880, g17317, maker-scaffold00301-snap-gene-0.45, g17806, g17085, g15709, g58448, g14595, g64013, g66328, g52904, maker-scaffold01305-snap-gene-0.23, maker-scaffold09681-snap-gene-0.3, maker-scaffold04575-augustus-gene-0.13, g16645, maker-scaffold06171-augustus-gene-0.8, g32876, g73070, g65650,
g74354, g69677, g63065, g41173, g49784, maker-scaffold00657-snap-gene-0.39, maker-scaffold06864-snap-gene-0.16, g58529, snap_masked-scaffold02901-abinit-gene-0.9, g53323, augustus_masked-scaffold07335-abinit-gene-0.0, maker-scaffold02192-snap-gene-0.33, g27631, g79588, g53276, g14317, g37260, g79975, g61008, g36146, g49226, snap_masked-scaffold01063-abinit-gene-0.37, maker-scaffold02326-snap-gene-0.23, g1937, g71896,
augustus_masked-scaffold11407-abinit-gene-0.0, augustus_masked-scaffold08861-abinit-gene-0.1, g40471, g66423, maker-scaffold08692-augustus-gene-0.4, maker-scaffold00198-snap-gene-0.52, g68236, maker-scaffold07885-snap-gene-0.7, maker-scaffold13841-augustus-gene-0.5, g68974, maker-scaffold00653-snap-gene-0.47, augustus_masked-scaffold00412-abinit-gene-1.2, g30938, g32751, g53105, g41896, maker-scaffold01320-augustus-gene-0.36, g74941, augustus_masked-scaffold07269-abinit-gene-0.0, g26177, g60112, g45284, augustus_masked-scaffold23827-abinit-gene-0.1, maker-scaffold00944-snap-gene-0.29, augustus_masked-scaffold02383-abinit-gene-0.6,
g50221, g22856, snap_masked-scaffold13001-abinit-gene-0.4, g30916, maker-scaffold00013-snap-gene-1.58, g1526, augustus_masked-scaffold01372-abinit-gene-0.2, augustus_masked-scaffold08048-abinit-gene-0.3, g162, augustus_masked-scaffold03679-abinit-gene-0.5, g9004, maker-scaffold17040-snap-gene-0.8, augustus_masked-scaffold18910-abinit-gene-0.1, g7883, g53223, snap_masked-scaffold03583-abinit-gene-0.23, g3471, g58542, g42035, g6501, g2217, g15938, g48476, maker-scaffold01397-augustus-gene-0.41, maker-scaffold12179-augustus-gene-0.4,
g62677, maker-scaffold02581-augustus-gene-0.30, g16684, maker-scaffold09246-snap-gene-0.7, g53596, maker-scaffold08947-augustus-gene-0.8, g8988, maker-scaffold01772-snap-gene-0.35, maker-scaffold08659-augustus-gene-0.10, g73739, maker-scaffold06055-snap-gene-0.18, g1305, augustus_masked-scaffold22211-abinit-gene-0.0, augustus_masked-scaffold04992-abinit-gene-0.1, maker-scaffold02378-snap-gene-0.34, maker-scaffold11921-snap-gene-0.10, augustus_masked-scaffold01796-abinit-gene-0.8, maker-scaffold04411-augustus-gene-0.15, maker-scaffold02561-augustus-gene-0.16, g3383, g64341, g57559, g26605, g33083, g6300,
g19529, g33837, augustus_masked-scaffold11891-abinit-gene-0.0, g39817, augustus_masked-scaffold10193-abinit-gene-0.1, g48617, g1716, g73192, g21325, maker-scaffold08931-snap-gene-0.10, g22674, g27330, g8316, g10088, g55685, maker-scaffold06679-augustus-gene-0.16, g6813, g1281, maker-scaffold00503-augustus-gene-1.13, augustus_masked-scaffold23456-abinit-gene-0.0, g66169, g75475, g28540, maker-scaffold08896-snap-gene-0.11, g8407,
augustus_masked-scaffold09579-abinit-gene-0.3, g29, augustus_masked-scaffold06321-abinit-gene-0.6, maker-scaffold03331-augustus-gene-0.17, maker-scaffold01021-snap-gene-0.51, snap_masked-scaffold01014-abinit-gene-0.18, g65271, g13729, maker-scaffold00562-augustus-gene-1.3, g37991, g21502, maker-scaffold18986-snap-gene-0.2, g32627, g66580, g3249, g4595, g30558, g65762, g50823, g18675, maker-scaffold20242-snap-gene-0.3, g57354, g69789, g28575, maker-scaffold06985-augustus-gene-0.4,
maker-scaffold01732-augustus-gene-0.24, g53072, augustus_masked-scaffold00158-abinit-gene-0.15, maker-scaffold01659-snap-gene-0.26, augustus_masked-scaffold00355-abinit-gene-0.3, g41452, g55138, maker-scaffold10628-snap-gene-0.6, maker-scaffold16782-augustus-gene-0.5, g34916, g5989, augustus_masked-scaffold02717-abinit-gene-0.4, augustus_masked-scaffold03216-abinit-gene-0.2, g18165, g29328, g43187, g62418, augustus_masked-scaffold13557-abinit-gene-0.2, g27703, g45259, g46798, g56259, maker-scaffold00947-snap-gene-0.37, maker-scaffold08017-augustus-gene-0.8, g13465,
g50041, maker-scaffold03592-snap-gene-0.25, g27837, maker-scaffold01887-augustus-gene-0.23, augustus_masked-scaffold00217-abinit-gene-0.9, g28927, g29109, g74871, g45153, g66253, augustus_masked-scaffold09838-abinit-gene-0.0, g45844, snap_masked-scaffold00565-abinit-gene-0.19, snap_masked-scaffold01651-abinit-gene-0.16, g14757, g31300, g76705, maker-scaffold08529-snap-gene-0.10, g22170, maker-scaffold20867-snap-gene-0.5, g44973, maker-scaffold00134-augustus-gene-0.40, maker-scaffold04829-snap-gene-0.16, g44465, g45400,
maker-scaffold00890-augustus-gene-0.32, maker-scaffold00046-snap-gene-0.34, maker-scaffold00062-augustus-gene-0.20, g31723, g33270, g24279, g68229, g17876, augustus_masked-scaffold13566-abinit-gene-0.1, g1543, g44998, g13927, maker-scaffold00166-snap-gene-1.41, g39006, g14444, maker-scaffold17037-snap-gene-0.5, maker-scaffold00526-augustus-gene-0.39, g4087, g11542, g17337, augustus_masked-scaffold05998-abinit-gene-0.1, g52825, g36787, augustus_masked-scaffold16621-abinit-gene-0.0, g48725,
maker-scaffold04183-augustus-gene-0.20, g57400, g28604, g48128, g1095, g35465, g873, g7068, g42047, g52637, g39137, maker-scaffold00169-augustus-gene-0.45, g51030, maker-scaffold16772-augustus-gene-0.7, g61721, maker-scaffold00707-snap-gene-0.42, maker-scaffold02644-snap-gene-0.43, maker-scaffold04481-snap-gene-0.16, g36837, maker-scaffold15013-snap-gene-0.4, g47898, maker-scaffold35009-snap-gene-0.4, g32707, maker-scaffold10591-augustus-gene-0.8, g27329,
maker-scaffold02936-snap-gene-0.19, maker-scaffold04258-snap-gene-0.19, augustus_masked-scaffold12357-abinit-gene-0.0, g11829, maker-scaffold00899-augustus-gene-0.33, maker-scaffold04982-augustus-gene-0.16, maker-scaffold34918-snap-gene-0.2, g7817, g50043, g39865, g45551, g55268, g18332, g28556, g76663, augustus_masked-scaffold02231-abinit-gene-0.9, g68678, g25692, augustus_masked-scaffold03202-abinit-gene-0.6, g50842, g73072, g23734, augustus_masked-scaffold07868-abinit-gene-0.0, g5314, maker-scaffold01608-augustus-gene-0.33,
maker-scaffold11745-snap-gene-0.4, g2516, maker-scaffold20913-augustus-gene-0.4, maker-scaffold04450-snap-gene-0.17, g64084, g46365, maker-scaffold02657-snap-gene-0.23, g33029, augustus_masked-scaffold09931-abinit-gene-0.0, g52810, g19851, g65096, maker-scaffold03205-snap-gene-0.28, g21784, g14976, g64425, g35311, g12035, g72282, maker-scaffold01661-augustus-gene-0.15, g56389, augustus_masked-scaffold04073-abinit-gene-0.3, augustus_masked-scaffold39976-abinit-gene-0.0, g9778, maker-scaffold00761-augustus-gene-0.47,
g48683, g30714, maker-scaffold01141-augustus-gene-0.27, g66566, maker-scaffold01313-snap-gene-0.54, g30864, maker-scaffold00080-augustus-gene-1.35, maker-scaffold00861-augustus-gene-0.23, maker-scaffold06643-snap-gene-0.6, maker-scaffold10539-snap-gene-0.6, maker-scaffold27402-augustus-gene-0.4, g50281, g800, g29701, g62951, g48666, g28808, maker-scaffold01353-snap-gene-0.39, g550, g56658, augustus_masked-scaffold06813-abinit-gene-0.3, g69706, g21188, g25489, augustus_masked-scaffold01239-abinit-gene-0.4,
maker-scaffold01235-augustus-gene-0.24, g26295, maker-scaffold00315-augustus-gene-0.14, maker-scaffold17031-snap-gene-0.6, snap_masked-scaffold06885-abinit-gene-0.9, augustus_masked-scaffold03983-abinit-gene-0.6, g66698, g7977, g47410, g1557, augustus_masked-scaffold05385-abinit-gene-0.4, snap_masked-scaffold00026-abinit-gene-0.24, maker-scaffold00151-snap-gene-0.46, maker-scaffold00674-snap-gene-0.45, g33909, g56876, g20319, g76841, g18156, g24362, g58463, augustus_masked-scaffold01232-abinit-gene-0.6, g41245, g38257, g1042,
g6200, g8437, g25162, g36080, g16311, g19220, maker-scaffold01871-snap-gene-0.46, g75465, g42866, g19480, g62737, g26422, g10150, g16505, snap_masked-scaffold00063-abinit-gene-1.32, g49111, maker-scaffold13539-snap-gene-0.5, g47858, g24464, g21956, augustus_masked-scaffold05496-abinit-gene-0.1, g19681, g46893, maker-scaffold00577-augustus-gene-0.40, g44622,
g44062, g18989, g35570, g61079, snap_masked-scaffold06547-abinit-gene-0.14, g35054, g11152, g50794, g163, g53628, maker-scaffold01086-snap-gene-0.28, g65640, g12837, maker-scaffold03308-snap-gene-0.26, g48324, g23342, g29012, snap_masked-scaffold07317-abinit-gene-0.18, g62752, g18526, g63378, maker-scaffold16437-snap-gene-0.5, g71603, maker-scaffold01841-augustus-gene-0.35, maker-scaffold08905-snap-gene-0.8,
g12303, maker-scaffold00601-augustus-gene-0.22, g33912, g36212, g29220, augustus_masked-scaffold06466-abinit-gene-0.3, augustus_masked-scaffold13590-abinit-gene-0.0, g2911, maker-scaffold00909-augustus-gene-0.37, g8689, g65613, g66745, maker-scaffold02108-augustus-gene-0.17, maker-scaffold26975-augustus-gene-0.2, g7763, g39983, maker-scaffold01292-augustus-gene-0.26, g4505, augustus_masked-scaffold15873-abinit-gene-0.1, g54337, g2629, maker-scaffold00626-snap-gene-0.47, g9828, g61631, g40675,
maker-scaffold04546-augustus-gene-0.22, g47596, g23423, g9925, maker-scaffold05678-snap-gene-0.10, g5526, g51930, g68940, g60156, g72397, g12316, g63487, g17153, g65438, g6538, augustus_masked-scaffold00292-abinit-gene-0.1, maker-scaffold01670-augustus-gene-0.27, maker-scaffold01459-augustus-gene-0.17, maker-scaffold05282-augustus-gene-0.17, g47334, g38924, g39709, g18085, g7439, maker-scaffold15858-augustus-gene-0.3,
maker-scaffold14403-snap-gene-0.8, maker-scaffold09432-augustus-gene-0.9, g37436, augustus_masked-scaffold29026-abinit-gene-0.0, g14514, g65646, maker-scaffold09688-snap-gene-0.7, snap_masked-scaffold05976-abinit-gene-0.8, augustus_masked-scaffold16871-abinit-gene-0.0, augustus_masked-scaffold03128-abinit-gene-0.3, augustus_masked-scaffold27856-abinit-gene-0.0, g13588, g32344, maker-scaffold06717-snap-gene-0.14, g57450, g32119, g45907, augustus_masked-scaffold05852-abinit-gene-0.0, g52848, maker-scaffold00203-snap-gene-0.45, maker-scaffold04010-augustus-gene-0.16, maker-scaffold01791-snap-gene-0.36, g19668, g75362, g37738,
g14712, snap_masked-scaffold02654-abinit-gene-0.26, augustus_masked-scaffold00210-abinit-gene-1.0, g13654, g19193, g2829, g23661, g2311, g58137, g17731, g69058, g42521, snap_masked-scaffold02086-abinit-gene-0.9, g19935, g13517, g14078, g3985, g3755, augustus_masked-scaffold12375-abinit-gene-0.2, maker-scaffold00630-snap-gene-0.29, g77366, g1445, g58627, g19389, g73012,
g24237, g61223, maker-scaffold07548-augustus-gene-0.11, g26449, g15600, g24260, g15248, maker-scaffold12689-snap-gene-0.6, g44721, g69445, g40279, maker-scaffold03669-snap-gene-0.22, g17212, g28328, maker-scaffold03904-augustus-gene-0.20, g1970, augustus_masked-scaffold00884-abinit-gene-0.4, snap_masked-scaffold00312-abinit-gene-0.41, g40429, maker-scaffold16270-augustus-gene-0.4, g46369, g4333, g27292, snap_masked-scaffold18057-abinit-gene-0.4, g6580,
g9373, snap_masked-scaffold00988-abinit-gene-0.12, maker-scaffold05179-augustus-gene-0.16, g15303, maker-scaffold00345-augustus-gene-0.33, g42459, g45982, maker-scaffold09760-augustus-gene-0.9, g32039, g71677, g27465, maker-scaffold26098-augustus-gene-0.2, g25483, maker-scaffold17774-augustus-gene-0.2, g41640, maker-scaffold02403-snap-gene-0.28, g18535, g75842, snap_masked-scaffold00713-abinit-gene-0.34, augustus_masked-scaffold00858-abinit-gene-0.12, maker-scaffold01355-augustus-gene-0.27, maker-scaffold03678-augustus-gene-0.15, maker-scaffold00225-snap-gene-0.50, g4562, maker-scaffold02640-augustus-gene-0.8,
g40260, augustus_masked-scaffold02770-abinit-gene-0.1, maker-scaffold06194-snap-gene-0.15, g13785, maker-scaffold01882-snap-gene-0.45, maker-scaffold00878-snap-gene-0.38, g72042, g43779, g69049, snap_masked-scaffold05808-abinit-gene-0.14, g21408, augustus_masked-scaffold15282-abinit-gene-0.2, maker-scaffold04165-augustus-gene-0.21, g39984, g32878, g23716, g9674, g14478, g46917, g44415, g3649, g36987, g15264, augustus_masked-scaffold09370-abinit-gene-0.3, maker-scaffold12675-augustus-gene-0.4,
maker-scaffold16922-augustus-gene-0.4, g59770, g61613, g1423, maker-scaffold01635-augustus-gene-0.34, g4864, maker-scaffold13883-snap-gene-0.4, g30291, g6081, maker-scaffold16190-augustus-gene-0.5, maker-scaffold02544-augustus-gene-0.20, augustus_masked-scaffold10818-abinit-gene-0.0, augustus_masked-scaffold13759-abinit-gene-0.0, augustus_masked-scaffold06094-abinit-gene-0.0, augustus_masked-scaffold03834-abinit-gene-0.0, g54079, g1037, maker-scaffold08836-augustus-gene-0.10, augustus_masked-scaffold03112-abinit-gene-0.0, g21519, snap_masked-scaffold06681-abinit-gene-0.4, g49371, g49949, g9175, augustus_masked-scaffold00365-abinit-gene-0.5,
augustus_masked-scaffold01881-abinit-gene-0.8, g9875, maker-scaffold00082-snap-gene-0.37, g23612, g46435, g33402, g15085, augustus_masked-scaffold13215-abinit-gene-0.1, maker-scaffold08276-augustus-gene-0.17, maker-scaffold03907-snap-gene-0.24, g62934, maker-scaffold31259-snap-gene-0.4, g21461, g24581, g65001, g24008, maker-scaffold02001-augustus-gene-0.16, g61759, maker-scaffold02255-augustus-gene-0.22, g58215, g17851, g46459, maker-scaffold22594-snap-gene-0.1, g19465, g60372,
g35547, g7192, augustus_masked-scaffold09306-abinit-gene-0.1, snap_masked-scaffold09860-abinit-gene-0.8, maker-scaffold00185-augustus-gene-1.15, maker-scaffold25095-snap-gene-0.4, g18493, g26677, augustus_masked-scaffold00832-abinit-gene-0.16, g19436, g61489, g26865, maker-scaffold02642-snap-gene-0.29, g71803, maker-scaffold01448-augustus-gene-0.20, maker-scaffold12535-snap-gene-0.10, snap_masked-scaffold01354-abinit-gene-0.37, g13426, augustus_masked-scaffold05343-abinit-gene-0.5, g52924, g17322, maker-scaffold06436-augustus-gene-0.12, g9306, maker-scaffold23182-snap-gene-0.5, g54138,
maker-scaffold02043-augustus-gene-0.25, maker-scaffold16540-snap-gene-0.4, augustus_masked-scaffold10431-abinit-gene-0.3, augustus_masked-scaffold02729-abinit-gene-0.1, g56205, g55565, g55422, g45013, g37836, maker-scaffold01217-snap-gene-0.28, snap_masked-scaffold10873-abinit-gene-0.13, g5506, g27408, snap_masked-scaffold23081-abinit-gene-0.1, maker-scaffold02027-augustus-gene-0.36, g44647, maker-scaffold00826-snap-gene-0.38, g14541, g61065, maker-scaffold01192-snap-gene-0.21, g42303, g45123, g73594, maker-scaffold00296-snap-gene-0.28, g11431,
g30373, g56789, g51843, augustus_masked-scaffold17750-abinit-gene-0.0, g39863, augustus_masked-scaffold36364-abinit-gene-0.0, maker-scaffold03887-augustus-gene-0.19, maker-scaffold00338-snap-gene-1.16, maker-scaffold00681-snap-gene-0.21, g10565, g56429, g55334, augustus_masked-scaffold11586-abinit-gene-0.2, g22445, maker-scaffold15481-augustus-gene-0.8, g45387, g18449, g31998, g47985, g51838, g59094, g58043, snap_masked-scaffold12258-abinit-gene-0.3, g60697, g11890
